# Curcumin Degradation (PW482753)

Organism: Odoribacter laneus YIT 12061
Category: Metabolic
Propagated by homology from PW001896

## Description
Curcumin is metabolized by being reduced through a NADPH dependent curcumin reductase resulting in a dihydrocurcumin. This compound is then reduced again through a NADPH-dependent dihydrocurcumin reductase resulting in a tetrahydrocurcumin. It is not know yet how this compound enters E.coli

## Genes in the diagram
HMPREF9449_01360

## Compounds and other labels in the diagram
Curcumin; Dihydrocurcumin; Hydrogen Ion; NADP; NADPH; Tetrahydrocurcumin